One subsystem of AGORA2 Megamonas hypermegale ART12 1, a genome-scale metabolic model of Megamonas hypermegale ART12 1, version 2.01: 5 reactions and 7 genes.
Reactions are grouped by the subsystem they have in other AGORA2 strains.

- chorismate -> 3-[(1-Carboxyvinyl)oxy]benzoate + Water in the cytoplasm. Chorismate dehydratase, encoded by 657316.3.2041.peg.
- 3-[(1-Carboxyvinyl)oxy]benzoate + S-Adenosyl-L-methionine + Water -> 6-Amino-6-deoxyfutalosine + Bicarbonate + L-methionine in the cytoplasm. Aminodeoxyfutalosine synthase, encoded by 657316.3.2640.peg or 657316.3.2641.peg.
- S-Adenosyl-L-methionine + Dehypoxanthine futalosinate -> Cyclic dehypoxanthine futalosine + 5-Deoxyadenosine + proton + L-methionine in the cytoplasm. Dehypoxanthine futalosine:S-adenosyl-L-methionine oxidoreductase (cyclizing), encoded by 657316.3.2639.peg.
- Cyclic dehypoxanthine futalosine -> 1,4-dihydroxy-6-naphthoate + D-Glyceraldehyde in the cytoplasm. 1,4-dihydroxy-6-naphthoate synthase (predicted reaction), encoded by 657316.3.2638.peg.
- 1,4-dihydroxy-6-naphthoate + proton + all-trans-Octaprenyl diphosphate -> 2-Demethylmenaquinol 8 + Carbon dioxide + Diphosphate in the cytoplasm. 1,4-dihydroxy-6-naphthoate octaprenyltransferase (predicted reaction), encoded by 657316.3.1681.peg or 657316.3.1682.peg.

Genes: 657316.3.2640.peg, 657316.3.2641.peg, 657316.3.2041.peg, 657316.3.1681.peg, 657316.3.1682.peg, 657316.3.2638.peg, 657316.3.2639.peg

Subsystem: Ubiquinone and other terpenoid-quinone biosynthesis